1,6-anhydro-N-acetylmuramate degradation in Vibrio casei

Class: Amino-sugar metabolism. Proteins placed by automatic annotation (unreviewed entries).

Member: anhydro-N-acetylmuramic acid kinase (EC 2.7.1.170). Genes: anmK (CIK83_13790, A0A368LIQ1)
  1,6-anhydro-N-acetyl-beta-muramate + ATP + H2O = N-acetyl-D-muramate 6-phosphate + ADP + H(+) [RHEA:24952]
Member: N-acetylmuramic acid 6-phosphate etherase (EC 4.2.1.126). Genes: murQ (CIK83_00400, A0A368LK90)
  N-acetyl-D-muramate 6-phosphate + H2O = N-acetyl-D-glucosamine 6-phosphate + (R)-lactate [RHEA:26410]
